Tricarboxylic acid cycle in Ceratobasidium theobromae

Class: Carbohydrate metabolism. Proteins placed by automatic annotation (unreviewed entries).

Sub-pathway: succinate from succinyl-CoA (ligase route)
Step 1 of 1: succinate--CoA ligase (ADP-forming) (EC 6.2.1.5). Genes: CTheo_3956 (A0A5N5QLL1), CTheo_3496 (A0A5N5QND1)
  succinate + ATP + CoA = succinyl-CoA + ADP + phosphate [RHEA:17661]

Sub-pathway: fumarate from succinate (eukaryal route)
Step 1 of 1: succinate dehydrogenase (EC 1.3.5.1). Genes: CTheo_7757 (A0A5N5QAN2), CTheo_7287 (A0A5N5QBW6)
  a quinone + succinate = fumarate + a quinol [RHEA:40523]
